EMBL GEMs Ruegeria pomeroyi DSS 3: Pentose phosphate pathway
Organism: Ruegeria pomeroyi DSS 3
12 reactions and 13 genes.
The model file names no subsystems; reactions are grouped by the subsystem or pathway that their identifiers have in BiGG, VMH, KEGG or MetaCyc, so a group may be only a fragment of its pathway.

1. Sedoheptulose 1,7-bisphosphate D-glyceraldehyde-3-phosphate-lyase (FBA3), EC 4.1.2.13
   Sedoheptulose 1,7-bisphosphate <-> Dihydroxyacetone phosphate + D-Erythrose 4-phosphate  (cytosol)
   Genes: WP_011047631.1

2. Transaldolase (TALA), EC 2.2.1.2
   Glyceraldehyde 3-phosphate + Sedoheptulose 7-phosphate <-> D-Erythrose 4-phosphate + D-Fructose 6-phosphate  (cytosol)
   Genes: WP_011048818.1

3. Transketolase (TKT2), EC 2.2.1.1
   D-Erythrose 4-phosphate + D-Xylulose 5-phosphate <-> D-Fructose 6-phosphate + Glyceraldehyde 3-phosphate  (cytosol)
   Genes: WP_011047598.1

4. Transketolase (TKT1), EC 2.2.1.1
   Alpha-D-Ribose 5-phosphate + D-Xylulose 5-phosphate <-> Glyceraldehyde 3-phosphate + Sedoheptulose 7-phosphate  (cytosol)
   Genes: WP_011047598.1

5. Glucose 6-phosphate dehydrogenase (G6PDH2r), EC 1.1.1.49
   D-Glucose 6-phosphate + NADP+ <-> 6-phospho-D-glucono-1,5-lactone + H+ + NADPH  (cytosol)
   Genes: WP_011047774.1 or WP_011048727.1

6. 6-phosphogluconolactonase (PGL), EC 3.1.1.31
   6-phospho-D-glucono-1,5-lactone + H2O -> 6-Phospho-D-gluconate + H+  (cytosol)
   Genes: WP_011047773.1

7. 6-phosphogluconate dehydratase (EDD), EC 4.2.1.12
   6-Phospho-D-gluconate -> 2-Dehydro-3-deoxy-D-gluconate 6-phosphate + H2O  (cytosol)
   Genes: WP_044028638.1

8. 2-dehydro-3-deoxy-phosphogluconate aldolase (EDA), EC 4.1.2.55
   2-Dehydro-3-deoxy-D-gluconate 6-phosphate -> Glyceraldehyde 3-phosphate + Pyruvate  (cytosol)
   Genes: WP_011048725.1 or WP_011242107.1

9. Glucose 6 phosphate isomerase (G6PI), EC 5.3.1.9
   D-Glucose 6-phosphate <-> Beta D glucose 6 phosphate  (cytosol)
   Genes: WP_011047772.1

10. Beta-D-Glucose-6-phosphate NADP+ 1-oxoreductase (G6PBDH), EC 1.1.1.49
   NADP+ + Beta D glucose 6 phosphate -> 6-phospho-D-glucono-1,5-lactone + H+ + NADPH  (cytosol)
   Genes: WP_011047774.1

11. Ribose-5-phosphate isomerase (RPI), EC 5.3.1.6
   Alpha-D-Ribose 5-phosphate <-> D-Ribulose 5-phosphate  (cytosol)
   Genes: WP_011047066.1 or WP_011048870.1

12. Ribulose 5-phosphate 3-epimerase (RPE), EC 5.1.3.1
   D-Ribulose 5-phosphate <-> D-Xylulose 5-phosphate  (cytosol)
   Genes: WP_011046528.1

Genes: WP_011048725.1, WP_011242107.1, WP_044028638.1, WP_011047631.1, WP_011047774.1, WP_011048727.1, WP_011047772.1, WP_011047773.1, WP_011046528.1, WP_011047066.1, WP_011048870.1, WP_011048818.1, WP_011047598.1